EMBL GEMs Agrobacterium vitis S4: Vitamins and Cofactor Biosynthesis
Organism: Agrobacterium vitis S4
4 reactions and 4 genes.
The model file names no subsystems; reactions are grouped by the subsystem or pathway that their identifiers have in BiGG, VMH, KEGG or MetaCyc, so a group may be only a fragment of its pathway.

1. Acyl Carrier Protein Synthase, EC 3.6.1.-
   Coenzyme A + H2O -> 2 H+ + Pantetheine 4'-phosphate + Adenosine 3',5'-bisphosphate  (cytosol)
   Genes: WP_015916729.1

2. Phosphopantothenate-cysteine ligase, EC 6.3.2.5
   D-4'-Phosphopantothenate + CTP + L-Cysteine -> N-((R)-4-Phosphopantothenoyl)-L-cysteine + CDP + H+ + Phosphate  (cytosol)
   Genes: WP_012654791.1

3. Oxygen Independent coproporphyrinogen-III oxidase
   2 S-Adenosyl-L-methionine + Coproporphyrinogen III + 2 Nicotinamide adenine dinucleotide phosphate - reduced + 2 Ferredoxin (oxidized form 4:2) -> 2 CO2 + 2 5'-Deoxyadenosine + 2 H+ + 2 L-Methionine + 2 Nicotinamide adenine dinucleotide phosphate + Protoporphyrinogen IX + 2 Ferredoxin (reduced form 4:2)  (cytosol)
   Genes: WP_012654802.1

4. 2C-methyl-D-erythritol 2,4 cyclodiphosphate dehydratase
   2-C-methyl-D-erythritol 2,4-cyclodiphosphate + H+ + Ferredoxin (reduced form 4:2) -> 1-hydroxy-2-methyl-2-(E)-butenyl 4-diphosphate + H2O + Ferredoxin (oxidized form 4:2)  (cytosol)
   Genes: WP_015917556.1